Chorismate biosynthesis in Cyphellophora attinorum

Class: Metabolic intermediate biosynthesis. Proteins placed by automatic annotation (unreviewed entries).

Sub-pathway: chorismate from D-erythrose 4-phosphate and phosphoenolpyruvate
Step 1 of 7: 3-deoxy-7-phosphoheptulonate synthase (EC 2.5.1.54). Genes: AB675_670 (A0A0N1HHM5)
  D-erythrose 4-phosphate + phosphoenolpyruvate + H2O = 7-phospho-2-dehydro-3-deoxy-D-arabino-heptonate + phosphate [RHEA:14717]
Step 6 of 7: 3-phosphoshikimate 1-carboxyvinyltransferase (EC 2.5.1.19); 3-dehydroquinate synthase (EC 4.2.3.4); 3-dehydroquinate dehydratase (EC 4.2.1.10); shikimate dehydrogenase (NADP(+)) (EC 1.1.1.25); shikimate kinase (EC 2.7.1.71). Genes: AB675_7689 (A0A0N0NMK4)
  3-phosphoshikimate + phosphoenolpyruvate = 5-O-(1-carboxyvinyl)-3-phosphoshikimate + phosphate [RHEA:21256]
  7-phospho-2-dehydro-3-deoxy-D-arabino-heptonate = 3-dehydroquinate + phosphate [RHEA:21968]
  3-dehydroquinate = 3-dehydroshikimate + H2O [RHEA:21096]
  shikimate + NADP(+) = 3-dehydroshikimate + NADPH + H(+) [RHEA:17737]
  shikimate + ATP = 3-phosphoshikimate + ADP + H(+) [RHEA:13121]
Step 7 of 7: chorismate synthase (EC 4.2.3.5). Genes: AB675_6382 (A0A0N0NQN5)
  5-O-(1-carboxyvinyl)-3-phosphoshikimate = chorismate + phosphate [RHEA:21020]

Not placed at a step:
Other members. Genes: AB675_7100 (A0A0N1P2B2)
